Lipopolysaccharide biosynthesis - Flavobacterium branchiophilum
KEGG pathway fbr00540
Organism: Flavobacterium branchiophilum (Prokaryotes > Bacteria > Bacteroidota > Flavobacterium)
The steps and any description are KEGG's general ones. This genome's genes are matched to them by orthology.
Only part of this genome's gene assignments is listed here.
Class: Metabolism > Glycan biosynthesis and metabolism

[KDO2-lipid A biosynthesis, Raetz pathway, LpxL-LpxM type (module M00060, partly present)]
Step 1: UDP-N-acetyl-alpha-D-glucosamine => UDP-3-O-(3-hydroxytetradecanoyl)-N-acetylglucosamine. (3R)-3-Hydroxytetradecanoyl-[acyl-carrier protein] + UDP-N-acetyl-alpha-D-glucosamine <=> Acyl-carrier protein + UDP-3-O-(3-hydroxytetradecanoyl)-N-acetylglucosamine (R04567, EC 2.3.1.129). Catalysed by UDP-N-acetylglucosamine acyltransferase: lpxA (FBFL15_2486).
Step 2: UDP-3-O-(3-hydroxytetradecanoyl)-N-acetylglucosamine => UDP-3-O-(3-hydroxytetradecanoyl)-D-glucosamine. UDP-3-O-(3-hydroxytetradecanoyl)-N-acetylglucosamine + H2O <=> UDP-3-O-(3-hydroxytetradecanoyl)-D-glucosamine + Acetate (R04587, EC 3.5.1.108). Catalysed by UDP-3-O-[3-hydroxymyristoyl] N-acetylglucosamine deacetylase / 3-hydroxyacyl-[acyl-carrier-protein] dehydratase: lpxC_fabZ (FBFL15_2487).
Step 3: UDP-3-O-(3-hydroxytetradecanoyl)-D-glucosamine => UDP-2,3-bis(3-hydroxytetradecanoyl)glucosamine. UDP-3-O-(3-hydroxytetradecanoyl)-D-glucosamine + (3R)-3-Hydroxytetradecanoyl-[acyl-carrier protein] <=> UDP-2,3-bis(3-hydroxytetradecanoyl)glucosamine + Acyl-carrier protein (R04550, EC 2.3.1.191). Catalysed by UDP-3-O-[3-hydroxymyristoyl] glucosamine N-acyltransferase: FBFL15_2404.
Step 4: UDP-2,3-bis(3-hydroxytetradecanoyl)glucosamine => Lipid X. UDP-2,3-bis(3-hydroxytetradecanoyl)glucosamine + H2O <=> UMP + Lipid X (R04549, EC 3.6.1.54). Catalysed by UDP-2,3-diacylglucosamine hydrolase: lpxH (FBFL15_0435).
Step 5: UDP-2,3-bis(3-hydroxytetradecanoyl)glucosamine + Lipid X => Lipid A disaccharide. UDP-2,3-bis(3-hydroxytetradecanoyl)glucosamine + Lipid X <=> UDP + Lipid A disaccharide (R04606, EC 2.4.1.182). Catalysed by lipid-A-disaccharide synthase: lpxB (FBFL15_2243).
Step 6: Lipid A disaccharide => 2,3,2'3'-Tetrakis(3-hydroxytetradecanoyl)-D-glucosaminyl-1,6-beta-D-glucosamine 1,4'-bisphosphate. ATP + Lipid A disaccharide <=> ADP + 2,3,2'3'-Tetrakis(3-hydroxytetradecanoyl)-D-glucosaminyl-1,6-beta-D-glucosamine 1,4'-bisphosphate (R04657, EC 2.7.1.130). Catalysed by tetraacyldisaccharide 4'-kinase: lpxK (FBFL15_2146).
Step 7: 2,3,2'3'-Tetrakis(3-hydroxytetradecanoyl)-D-glucosaminyl-1,6-beta-D-glucosamine 1,4'-bisphosphate => 3-Deoxy-D-manno-octulosonyl-lipid IV(A). 2,3,2'3'-Tetrakis(3-hydroxytetradecanoyl)-D-glucosaminyl-1,6-beta-D-glucosamine 1,4'-bisphosphate + CMP-3-deoxy-D-manno-octulosonate <=> 3-Deoxy-D-manno-octulosonyl-lipid IV(A) + CMP (R04658, EC 2.4.99.12). Catalysed by 3-deoxy-D-manno-octulosonic-acid transferase: kdtA (FBFL15_0442).
Step 8: 3-Deoxy-D-manno-octulosonyl-lipid IV(A) => KDO2-lipid IVA. 3-Deoxy-D-manno-octulosonyl-lipid IV(A) + CMP-3-deoxy-D-manno-octulosonate <=> KDO2-lipid IVA + CMP (R05074, EC 2.4.99.13). Catalysed by 3-deoxy-D-manno-octulosonic-acid transferase: kdtA.
Step 9: KDO2-lipid IVA => Lauroyl-KDO2-lipid IV(A). Reaction R05146.
Step 10: Lauroyl-KDO2-lipid IV(A) => KDO2-lipid A. Reaction R05075.

[Further reactions]
3-Deoxy-D-manno-octulosonyl-lipid IV(A) + CMP-3-deoxy-D-manno-octulosonate <=> Di[3-deoxy-D-manno-octulosonyl]-lipid IV(A) + CMP (R06285, EC 2.4.99.13). Catalysed by 3-deoxy-D-manno-octulosonic-acid transferase: kdtA.
